Organism: Glaucomycena venus. Proteins placed by automatic annotation (unreviewed entries).

Sub-pathway: myo-inositol from D-glucose 6-phosphate
Step 1 of 2: inositol-3-phosphate synthase (EC 5.5.1.4). Genes: MVEN_02486700 (A0A8H7CAG7), MVEN_00639300 (A0A8H7D823)
  D-glucose 6-phosphate = 1D-myo-inositol 3-phosphate [RHEA:10716]
Step 2 of 2: inositol-phosphate phosphatase (EC 3.1.3.25). Genes: MVEN_01511700 (A0A8H6XT07), MVEN_00241400 (A0A8H6Z1V7)
  a myo-inositol phosphate + H2O = myo-inositol + phosphate [RHEA:24056]

Pathway: myo-inositol biosynthesis (polyol metabolism) in Glaucomycena venus.
